Mycolic acid biosynthesis - Staphylococcus felis
KEGG pathway sfq00074
Organism: Staphylococcus felis (Prokaryotes > Bacteria > Bacilli > Staphylococcus)
Projected from a reference pathway through KEGG orthologs, so not all of it need apply to this organism.
Only part of this genome's gene assignments is listed here.
Class: Metabolism > Lipid metabolism

[Reactions]
  Malonyl-CoA + Acyl-carrier protein => Malonyl-[acyl-carrier protein]. Malonyl-CoA + Acyl-carrier protein <=> CoA + Malonyl-[acyl-carrier protein] (R01626, EC 2.3.1.39). Catalysed by [acyl-carrier-protein] S-malonyltransferase: fabD (C7J90_07935).
  Apo-[acyl-carrier protein] => Acyl-carrier protein. CoA + Apo-[acyl-carrier protein] <=> Adenosine 3',5'-bisphosphate + Acyl-carrier protein (R01625, EC 2.7.8.7). Catalysed by holo-[acyl-carrier protein] synthase: C7J90_00060.
